Tetrahydrofolate interconversion in Yersinia pestis

Class: One-carbon metabolism. Proteins placed by automatic annotation (unreviewed entries).

Member: methylenetetrahydrofolate reductase (NADH) (EC 1.5.1.54); methylenetetrahydrofolate reductase [NAD(P)H] (EC 1.5.1.20). Genes: YPO0287 (A0A3N4AYN4), metF (YPO0117, A0A5P8YM22), metF1 (YP_0119, A0AAP0VGS0)
  (6S)-5-methyl-5,6,7,8-tetrahydrofolate + NAD(+) = (6R)-5,10-methylene-5,6,7,8-tetrahydrofolate + NADH + H(+) [RHEA:19821]
Other members. Genes: metF2 (YP_0445, A0A0H2W1I0)
